Pathway: D-Amino acid metabolism - Roseivivax sp. THAF197b
KEGG pathway rot00470
Organism: Roseivivax sp. THAF197b (Prokaryotes > Bacteria > Alphaproteobacteria > Roseivivax)
The steps and any description are KEGG's general ones. This genome's genes are matched to them by orthology.
Class: Metabolism > Metabolism of other amino acids

[Reactions]
  D-Ornithine <=> 5-Amino-2-oxopentanoic acid. D-Ornithine + 2-Oxo acid <=> 5-Amino-2-oxopentanoic acid + D-Amino acid (R02459, EC 2.6.1.21). Catalysed by D-alanine transaminase: dat (FIV09_13770).
  D-Arginine <=> 5-Guanidino-2-oxopentanoate. D-Arginine + 2-Oxo acid <=> 5-Guanidino-2-oxopentanoate + D-Amino acid (R02924, EC 2.6.1.21). Catalysed by D-alanine transaminase: dat.
  L-Alanine <=> D-Alanine (R00401, EC 5.1.1.1). Catalysed by alanine racemase: alr (FIV09_07615).
  D-Alanine <=> Pyruvate. D-Alanine + 2-Oxoglutarate <=> Pyruvate + D-Glutamate (R01148, EC 2.6.1.21). Catalysed by D-alanine transaminase: dat.
  D-Alanine => D-Alanyl-D-alanine. ATP + 2 D-Alanine <=> ADP + Orthophosphate + D-Alanyl-D-alanine (R01150, EC 6.3.2.4). Catalysed by D-alanine-D-alanine ligase: ddlB (FIV09_04150).
  D-Alanine <=> Pyruvate. D-Amino acid + Pyruvate <=> 2-Oxo acid + D-Alanine (R01344, EC 2.6.1.21). Catalysed by D-alanine transaminase: dat.
  D-Glutamine => D-Glutamate. D-Glutamine + H2O <=> D-Glutamate + Ammonia (R01579, EC 3.5.1.2). Catalysed by phosphoribosylformylglycinamidine synthase subunit PurQ / glutaminase: purQ (FIV09_11040).
  D-Glutamate => UDP-N-acetylmuramoyl-L-alanyl-D-glutamate. ATP + UDP-N-acetylmuramoyl-L-alanine + D-Glutamate <=> ADP + Orthophosphate + UDP-N-acetylmuramoyl-L-alanyl-D-glutamate (R02783, EC 6.3.2.9). Catalysed by UDP-N-acetylmuramoylalanine--D-glutamate ligase: murD (FIV09_12380).
  D-Glutamate => N-Acetyl-D-glutamate. D-Glutamate + Acetyl-CoA <=> N-Acetyl-D-glutamate + CoA (R13096, EC 2.3.1.-). Catalysed by D-glutamate N-acetyltransferase: FIV09_13780.
  N-Acetyl-D-glutamate <=> N-Acetyl-L-glutamate (R13097, EC 5.1.1.25). Catalysed by L-Ala-D/L-Glu epimerase / N-acetyl-D-glutamate racemase: ycjG (FIV09_13775).
  L-Glutamate <=> D-Glutamate (R00260, EC 5.1.1.3). Catalysed by glutamate racemase: murI (FIV09_05465).
  D-Phenylalanine <=> Phenylpyruvate. D-Phenylalanine + 2-Oxoglutarate <=> Phenylpyruvate + D-Glutamate (R01582, EC 2.6.1.21). Catalysed by D-alanine transaminase: dat.
  LL-2,6-Diaminoheptanedioate <=> meso-2,6-Diaminoheptanedioate (R02735, EC 5.1.1.7). Catalysed by diaminopimelate epimerase: dapF (FIV09_03780).
  meso-2,6-Diaminoheptanedioate => L-Lysine. meso-2,6-Diaminoheptanedioate <=> L-Lysine + CO2 (R00451, EC 4.1.1.20). Catalysed by diaminopimelate decarboxylase: lysA (FIV09_17480).
  D-Lysine => 6-Amino-2-oxohexanoate. D-Lysine + 2-Oxo acid <=> 6-Amino-2-oxohexanoate + D-Amino acid (R02851, EC 2.6.1.21). Catalysed by D-alanine transaminase: dat.
